Regulon: Achn015171 targets
Species: Actinidia chinensis
Database: PlantRegMap
Method: promoter scan with the factor's binding motif, no further support

Genes with the motif in their promoter (832):
Achn016391, Achn366131, Achn274931, Achn021611, Achn167361, Achn239841, Achn169181, Achn179941, Achn101791, Achn005921, Achn132071, Achn226601, Achn181921, Achn199001, Achn346321, Achn187691, Achn131111, Achn348151, Achn315811, Achn244221, Achn228251, Achn055691, Achn309581, Achn071341, Achn233941,
Achn378521, Achn011071, Achn203671, Achn340681, Achn347441, Achn147561, Achn070771, Achn139871, Achn182941, Achn101011, Achn297341, Achn193441, Achn074031, Achn014211, Achn354851, Achn200871, Achn375881, Achn148251, Achn137841, Achn349641, Achn201281, Achn078011, Achn110751, Achn155031, Achn337471,
Achn004341, Achn323851, Achn118201, Achn207951, Achn029861, Achn384971, Achn153211, Achn256751, Achn279691, Achn098571, Achn088531, Achn335881, Achn358531, Achn121001, Achn053701, Achn370561, Achn142761, Achn041051, Achn175211, Achn039701, Achn380671, Achn108821, Achn173641, Achn001361, Achn278531,
Achn321821, Achn140251, Achn076381, Achn117661, Achn354351, Achn103321, Achn321661, Achn236381, Achn212881, Achn324661, Achn266081, Achn248311, Achn057771, Achn302371, Achn127501, Achn174171, Achn086891, Achn242321, Achn032861, Achn204981, Achn254411, Achn025281, Achn182151, Achn204281, Achn266671,
Achn009041, Achn306421, Achn177621, Achn052821, Achn110861, Achn099201, Achn345221, Achn366551, Achn124891, Achn232871, Achn238561, Achn149851, Achn141051, Achn370091, Achn331031, Achn119641, Achn003651, Achn050341, Achn373851, Achn060211, Achn341181, Achn334311, Achn105501, Achn153701, Achn269101,
Achn261181, Achn014751, Achn104181, Achn025871, Achn278161, Achn150721, Achn101901, Achn207381, Achn187931, Achn056671, Achn071081, Achn384721, Achn337741, Achn129361, Achn109121, Achn234291, Achn276231, Achn202321, Achn000951, Achn134841, Achn256651, Achn304721, Achn095871, Achn258111, Achn249601,
Achn356471, Achn094371, Achn135331, Achn088571, Achn044781, Achn194951, Achn071271, Achn104911, Achn187031, Achn387551, Achn150361, Achn224051, Achn369131, Achn093871, Achn028771, Achn380421, Achn062761, Achn164551, Achn227461, Achn278241, Achn314151, Achn122011, Achn078551, Achn385331, Achn113011,
Achn229661, Achn177251, Achn336941, Achn043071, Achn363031, Achn380591, Achn105471, Achn245731, Achn025971, Achn076541, Achn035041, Achn139861, Achn306471, Achn284081, Achn367611, Achn308201, Achn275521, Achn020601, Achn201391, Achn097461, Achn362941, Achn188311, Achn065671, Achn276511, Achn222641,
Achn014361, Achn091291, Achn071401, Achn355031, Achn272721, Achn194161, Achn037271, Achn027171, Achn226021, Achn206481, Achn164171, Achn079951, Achn042421, Achn069711, Achn108881, Achn001951, Achn354631, Achn070161, Achn198721, Achn111641, Achn212491, Achn026741, Achn164291, Achn105001, Achn026161,
Achn145251, Achn219531, Achn301391, Achn264551, Achn060991, Achn200861, Achn210791, Achn103931, Achn353131, Achn256881, Achn236831, Achn046881, Achn110821, Achn041651, Achn198571, Achn311531, Achn388431, Achn246111, Achn159221, Achn012111, Achn225711, Achn323281, Achn166661, Achn240781, Achn121851,
Achn333181, Achn256351, Achn122421, Achn190431, Achn386161, Achn308791, Achn333781, Achn349261, Achn282741, Achn277471, Achn256261, Achn294021, Achn334631, Achn222211, Achn287241, Achn299751, Achn176821, Achn263431, Achn388961, Achn253141, Achn305691, Achn118021, Achn224471, Achn168931, Achn314351,
Achn182921, Achn041251, Achn145011, Achn168861, Achn008161, Achn014531, Achn138681, Achn008221, Achn043531, Achn261631, Achn168821, Achn261701, Achn184471, Achn168751, Achn184711, Achn378611, Achn286981, Achn156051, Achn217661, Achn201721, Achn334581, Achn211241, Achn199411, Achn011441, Achn374111,
Achn106231, Achn352231, Achn201331, Achn287111, Achn297941, Achn279361, Achn191691, Achn009301, Achn221421, Achn356351, Achn118721, Achn290651, Achn116621, Achn187071, Achn005131, Achn139741, Achn055171, Achn083461, Achn023551, Achn073581, Achn110991, Achn126521, Achn070091, Achn355111, Achn153951,
Achn096291, Achn152871, Achn105521, Achn331891, Achn345751, Achn283661, Achn343211, Achn300631, Achn116351, Achn129611, Achn141231, Achn359361, Achn110081, Achn310801, Achn025561, Achn163721, Achn016641, Achn317201, Achn202871, Achn150951, Achn355161, Achn151511, Achn386631, Achn209521, Achn057901,
Achn187901, Achn234711, Achn386511, Achn267761, Achn233581, Achn243711, Achn319151, Achn164231, Achn312761, Achn266321, Achn096111, Achn238121, Achn331091, Achn286921, Achn024771, Achn201121, Achn077711, Achn193201, Achn366591, Achn190061, Achn173161, Achn234731, Achn337241, Achn126631, Achn226721,
Achn060981, Achn045661, Achn023581, Achn262621, Achn308451, Achn311831, Achn141391, Achn005821, Achn073201, Achn289361, Achn358131, Achn149431, Achn249461, Achn351801, Achn230321, Achn384911, Achn303151, Achn215541, Achn130921, Achn091511, Achn238221, Achn262381, Achn319011, Achn282061, Achn011241,
Achn150221, Achn331871, Achn193081, Achn318951, Achn213161, Achn109291, Achn195691, Achn248401, Achn137931, Achn285631, Achn007361, Achn227451, Achn280791, Achn172551, Achn119491, Achn340571, Achn104041, Achn263931, Achn378501, Achn183531, Achn355241, Achn036531, Achn024811, Achn275321, Achn274361,
Achn261821, Achn051211, Achn038911, Achn225781, Achn133441, Achn246221, Achn234771, Achn251831, Achn019171, Achn190201, Achn088651, Achn328971, Achn034401, Achn348731, Achn124571, Achn136551, Achn120251, Achn224431, Achn153491, Achn062591, Achn067421, Achn214861, Achn211931, Achn056521, Achn371981,
Achn071861, Achn306651, Achn380681, Achn301991, Achn221741, Achn358541, Achn258821, Achn257581, Achn108331, Achn376811, Achn042571, Achn223981, Achn091491, Achn374341, Achn194431, Achn140021, Achn184401, Achn012711, Achn131701, Achn009681, Achn383611, Achn290621, Achn307021, Achn129781, Achn234561,
Achn056041, Achn202121, Achn203551, Achn336981, Achn267251, Achn177881, Achn256571, Achn027491, Achn349921, Achn259101, Achn317211, Achn233741, Achn078811, Achn119901, Achn212541, Achn111111, Achn019301, Achn015581, Achn278191, Achn154641, Achn301961, Achn038091, Achn220361, Achn027761, Achn259991,
Achn075611, Achn317181, Achn014901, Achn237751, Achn322591, Achn383061, Achn230051, Achn388771, Achn366681, Achn362421, Achn067501, Achn171981, Achn368361, Achn241151, Achn002051, Achn096921, Achn260371, Achn273941, Achn249471, Achn144921, Achn322441, Achn307771, Achn240771, Achn293801, Achn070511,
Achn166711, Achn110621, Achn329681, Achn208141, Achn248451, Achn388601, Achn230981, Achn339101, Achn383961, Achn238951, Achn325081, Achn332771, Achn129601, Achn115901, Achn254391, Achn052101, Achn311891, Achn040921, Achn364881, Achn173911, Achn145321, Achn118981, Achn234101, Achn281021, Achn384711,
Achn003401, Achn256861, Achn304461, Achn178491, Achn127281, Achn226841, Achn365891, Achn189371, Achn287141, Achn054391, Achn114301, Achn057311, Achn021581, Achn129871, Achn261761, Achn333801, Achn287531, Achn203381, Achn141161, Achn293741, Achn203351, Achn319771, Achn264131, Achn379561, Achn292161,
Achn150431, Achn223281, Achn203421, Achn233171, Achn187861, Achn200411, Achn129771, Achn049461, Achn190881, Achn020641, Achn005971, Achn187211, Achn114141, Achn232141, Achn236361, Achn044571, Achn025141, Achn186591, Achn151011, Achn155661, Achn064531, Achn369021, Achn025621, Achn250781, Achn031121,
Achn215701, Achn066951, Achn347801, Achn034951, Achn273881, Achn316381, Achn307551, Achn232271, Achn151521, Achn307051, Achn265341, Achn310511, Achn240841, Achn178031, Achn092641, Achn030641, Achn115651, Achn039441, Achn109611, Achn111301, Achn017951, Achn261991, Achn305021, Achn025261, Achn215321,
Achn155341, Achn206611, Achn311311, Achn236851, Achn204531, Achn093461, Achn357951, Achn258431, Achn302011, Achn016971, Achn323531, Achn151581, Achn359811, Achn286371, Achn086161, Achn197671, Achn027481, Achn059871, Achn205931, Achn126401, Achn307991, Achn158811, Achn298811, Achn190901, Achn035191,
Achn337261, Achn286911, Achn048531, Achn035491, Achn275341, Achn291111, Achn234431, Achn377701, Achn097311, Achn174011, Achn286201, Achn002361, Achn135271, Achn338571, Achn007411, Achn020231, Achn215041, Achn033101, Achn076211, Achn262221, Achn166341, Achn005411, Achn309001, Achn238931, Achn104551,
Achn152481, Achn184261, Achn123411, Achn294781, Achn287801, Achn067941, Achn358621, Achn255551, Achn303231, Achn015131, Achn297001, Achn178781, Achn383641, Achn371691, Achn282701, Achn284971, Achn232711, Achn111701, Achn182111, Achn055381, Achn238781, Achn274751, Achn146121, Achn210561, Achn268921,
Achn064921, Achn309931, Achn252891, Achn235521, Achn055271, Achn204271, Achn177761, Achn064341, Achn364251, Achn104461, Achn000101, Achn237351, Achn299301, Achn378281, Achn177381, Achn005851, Achn107841, Achn147951, Achn141561, Achn154651, Achn104491, Achn168101, Achn208231, Achn057041, Achn093261,
Achn208771, Achn120521, Achn145531, Achn388461, Achn117871, Achn051051, Achn100451, Achn168491, Achn053011, Achn042681, Achn371801, Achn292151, Achn193221, Achn000681, Achn198131, Achn342961, Achn051221, Achn044621, Achn005381, Achn240461, Achn048691, Achn259261, Achn019831, Achn385921, Achn188771,
Achn018031, Achn238111, Achn189481, Achn001841, Achn131641, Achn202391, Achn000011, Achn340661, Achn255811, Achn191171, Achn366141, Achn056301, Achn161941, Achn228761, Achn077441, Achn330571, Achn189781, Achn248471, Achn133211, Achn310481, Achn322281, Achn287051, Achn045221, Achn329501, Achn127911,
Achn234541, Achn184991, Achn054571, Achn303191, Achn214541, Achn170831, Achn348521, Achn219791, Achn243791, Achn260551, Achn316321, Achn365051, Achn320021, Achn178911, Achn126321, Achn018421, Achn108691, Achn329871, Achn115961, Achn105651, Achn159131, Achn053091, Achn254621, Achn139041, Achn129971,
Achn121131, Achn344681, Achn278611, Achn032171, Achn167811, Achn208051, Achn233371, Achn205471, Achn345971, Achn286311, Achn250051, Achn299741, Achn001591, Achn095161, Achn021691, Achn369801, Achn102161, Achn180331, Achn139371, Achn199041, Achn312501, Achn272631, Achn245611, Achn345391, Achn299191,
Achn244691, Achn128141, Achn179271, Achn045011, Achn121981, Achn024501, Achn177691
